MapMan bin: Protein homeostasis > ubiquitin-proteasome system > ubiquitin-fold protein deconjugation > ubiquitin deconjugation > UBP deubiquitinase activities > deubiquitinase (UBP12-13)
Species: Oryza alta
Database: MapMan bin assignment (PLAZA 5.0)
Identifier: 19.2.3.1.1.5
Parent bin: Protein homeostasis > ubiquitin-proteasome system > ubiquitin-fold protein deconjugation > ubiquitin deconjugation > UBP deubiquitinase activities

Genes assigned to this bin (8):
- GWHGAZTO064514
- GWHGAZTO005278
- GWHGAZTO012472
- GWHGAZTO042159
- GWHGAZTO089849
- GWHGAZTO015099
- GWHGAZTO066933
- GWHGAZTO057623
